Organism: Populus trichocarpa
Source: MapMan bin assignment (PLAZA 5.0)

Component RPT1 (3):
- LOC18109521 (26S proteasome regulatory subunit 7)
- LOC18094660 (26S proteasome regulatory subunit 7 homolog A)
- LOC7492270 (26S proteasome regulatory subunit 7)

Component RPT2 (2):
LOC7459523, LOC7464418

Component RPT3 (2):
- LOC7495669 (26S proteasome regulatory subunit 6B homolog)
- LOC7464049 (26S proteasome regulatory subunit 6B homolog)

Component RPT4 (4):
LOC7470010, LOC7479720, LOC7477634, LOC7456357

Component RPT5 (2):
LOC18098667, LOC7481730

Component RPT6 (2):
- LOC7457846 (26S proteasome regulatory subunit 8 homolog A)
- LOC7462629 (26S proteasome regulatory subunit 8 homolog A)

MapMan bin: Protein homeostasis > ubiquitin-proteasome system > 26S proteasome > 19S regulatory particle > ATPase components
Identifier: 19.2.5.2.1
Parent bin: Protein homeostasis > ubiquitin-proteasome system > 26S proteasome > 19S regulatory particle
Child terms with annotated genes: Protein homeostasis > ubiquitin-proteasome system > 26S proteasome > 19S regulatory particle > ATPase components > regulatory component RPT1 (3); Protein homeostasis > ubiquitin-proteasome system > 26S proteasome > 19S regulatory particle > ATPase components > regulatory component RPT2 (2); Protein homeostasis > ubiquitin-proteasome system > 26S proteasome > 19S regulatory particle > ATPase components > regulatory component RPT3 (2); Protein homeostasis > ubiquitin-proteasome system > 26S proteasome > 19S regulatory particle > ATPase components > regulatory component RPT4 (4); Protein homeostasis > ubiquitin-proteasome system > 26S proteasome > 19S regulatory particle > ATPase components > regulatory component RPT5 (2); Protein homeostasis > ubiquitin-proteasome system > 26S proteasome > 19S regulatory particle > ATPase components > regulatory component RPT6 (2)
